One subsystem of Gut microbiome atlas model msp_0114, a genome-scale metabolic model of Bacteroides coprophilus (metagenomic species pangenome msp_0114): 17 reactions.
The model file names no subsystems; reactions are grouped by the subsystem or pathway that their identifiers have in BiGG, VMH, KEGG or MetaCyc, so a group may be only a fragment of its pathway.

1. Acetate:CoA ligase (AMP-forming), EC 6.2.1.1
   ATP + CoA + Acetate + H+ -> PPi + AMP + Acetyl-CoA  (cytosol)

2. ATP:oxaloacetate carboxy-lyase (transphosphorylating), EC 4.1.1.49
   ATP + Oxaloacetate + H+ -> ADP + CO2 + Phosphoenolpyruvate  (cytosol)

3. ATP:pyruvate O2-phosphotransferase, EC 2.7.1.40
   ADP + Phosphoenolpyruvate -> ATP + Pyruvate  (cytosol)

4. pyruvate:thiamin diphosphate acetaldehydetransferase, EC 1.2.4.1, 2.2.1.6, 4.1.1.1
   Pyruvate + TPP + H+ -> CO2 + 2-Hydroxyethyl-ThPP  (cytosol)

5. pyruvate:ferredoxin 2-oxidoreductase (CoA-acetylating), EC 1.2.7.1
   CoA + Pyruvate + 2 Oxidizedferredoxin -> CO2 + Acetyl-CoA + 2 H+ + 2 Reducedferredoxin  (cytosol)

6. 2-Phospho-D-glycerate hydro-lyase, EC 4.2.1.11
   2-Phospho-D-glycerate <-> H2O + Phosphoenolpyruvate  (cytosol)

7. Ethanol:NAD+ oxidoreductase, EC 1.1.1.1, 1.1.1.71
   NAD + Ethanol <-> NADH + H+ + Acetaldehyde  (cytosol)

8. alpha-D-Glucose 1-phosphate 1,6-phosphomutase, EC 5.4.2.2, 5.4.2.5
   Glucose-1-phosphate <-> D-glucose-6-phosphate  (cytosol)

9. alpha-D-Glucose 6-phosphate ketol-isomerase, EC 5.1.3.15, 5.3.1.9
   D-glucose-6-phosphate <-> beta-D-Glucose 6-phosphate  (cytosol)

10. beta-D-Glucose 6-phosphate ketol-isomerase, EC 5.3.1.9
   beta-D-Glucose 6-phosphate <-> D-fructose-6-phosphate  (cytosol)

11. D-Glyceraldehyde-3-phosphate ketol-isomerase, EC 5.3.1.1
   Glyceraldehyde3-phosphate <-> Glycerone-phosphate  (cytosol)

12. D-Glyceraldehyde-3-phosphate:NAD+ oxidoreductase(phosphorylating), EC 1.2.1.12, 1.2.1.13, 1.2.1.59
   NAD + Phosphate + Glyceraldehyde3-phosphate <-> NADH + 1,3-Bisphospho-D-glycerate  (cytosol)

13. ATP:3-phospho-D-glycerate 1-phosphotransferase, EC 2.7.2.3
   ADP + 1,3-Bisphospho-D-glycerate -> ATP + H+ + 3-Phosphoglycerate  (cytosol)

14. 2-Phospho-D-glycerate 2,3-phosphomutase, EC 5.4.2.1, 5.4.2.4
   2-Phospho-D-glycerate <-> 3-Phosphoglycerate  (cytosol)

15. alpha-D-Glucose 1-epimerase, EC 5.1.3.3
   D-Glucose <-> beta-D-Glucose  (cytosol)

16. ATP:D-glucose 6-phosphotransferase, EC 2.7.1.1, 2.7.1.2
   ATP + beta-D-Glucose -> ADP + beta-D-Glucose 6-phosphate  (cytosol)

17. alcohol dehydrogenase, forward rxn (ethanol -> acetaldehyde), EC 1.1.99.8, 1.1.1.1
   Pyrroloquinoline-quinone + Ethanol -> Acetaldehyde + PQQH2  (cytosol)

Subsystem: Glycolysis / Gluconeogenesis